Target: CTRC
Organism: Homo sapiens
Evidence: text mining, prediction, high-throughput screens or automatic expansion of pathway diagrams; not curated as such by hand
Identifier: Q99895
Protein name: Chymotrypsin-C

Text-mined or predicted regulation:
1. Transcription factors without a cited paper, each regulates transcription of CTRC: ADNP [ReMap, DoRothEA confidence D]; EGR1, FOXA1 [PAZAR, DoRothEA confidence D]